DTTP biosynthesis in Malassezia globosa CBS 7966

Class: Pyrimidine metabolism. Proteins placed by automatic annotation (unreviewed entries).

Member: thymidylate synthase (EC 2.1.1.45). Genes: MGL_2153 (A8Q268)
  dUMP + (6R)-5,10-methylene-5,6,7,8-tetrahydrofolate = 7,8-dihydrofolate + dTMP [RHEA:12104]
